CDP-diacylglycerol biosynthesis in Vibrio tetraodonis subsp. pristinus

Class: Phospholipid metabolism. Proteins placed by automatic annotation (unreviewed entries).

Sub-pathway: CDP-diacylglycerol from sn-glycerol 3-phosphate
Step 1 of 3: glycerol-3-phosphate 1-O-acyltransferase (EC 2.3.1.15). Genes: plsB (GTG28_19815, A0A6L8LZA6)
  sn-glycerol 3-phosphate + an acyl-CoA = a 1-acyl-sn-glycero-3-phosphate + CoA [RHEA:15325]
Step 2 of 3: 1-acylglycerol-3-phosphate O-acyltransferase (EC 2.3.1.51). Genes: GTG28_00495 (A0A6L8LQ20), GTG28_20955 (A0A6L8M0N6)
  a 1-acyl-sn-glycero-3-phosphate + an acyl-CoA = a 1,2-diacyl-sn-glycero-3-phosphate + CoA [RHEA:19709]
Step 3 of 3: phosphatidate cytidylyltransferase (EC 2.7.7.41). Genes: GTG28_10545 (A0A6L8M1T6)
  a 1,2-diacyl-sn-glycero-3-phosphate + CTP + H(+) = a CDP-1,2-diacyl-sn-glycerol + diphosphate [RHEA:16229]
